L-proline biosynthesis in Sulfurisphaera tokodaii str. 7

Class: Amino-acid biosynthesis. Proteins placed by automatic annotation (unreviewed entries).

Sub-pathway: L-proline from L-glutamate 5-semialdehyde
Step 1 of 1: pyrroline-5-carboxylate reductase (EC 1.5.1.2). Genes: proC (STK_06460, Q974L3)
  L-proline + NADP(+) = (S)-1-pyrroline-5-carboxylate + NADPH + 2 H(+) [RHEA:14109]
  L-proline + NAD(+) = (S)-1-pyrroline-5-carboxylate + NADH + 2 H(+) [RHEA:14105]
